EMBL GEMs Chryseobacterium aquaticum KCTC 12483, a genome-scale metabolic model of Chryseobacterium aquaticum KCTC 12483: subsystems with one or two reactions
The model file names no subsystems; reactions are grouped by the subsystem or pathway that their identifiers have in BiGG, VMH, KEGG or MetaCyc, so a group may be only a fragment of its pathway.

- 2-Oxoglutarate + H+ + Isochorismate → 2-Succinyl-6-hydroxy-2,4-cyclohexadiene-1-carboxylate + CO2 + Pyruvate in the cytosol. 2 succinyl 6 hydroxy 2 4 cyclohexadiene 1 carboxylate synthase (EC 2.2.1.9, 2.5.1.64, 4.1.1.71), encoded by WP_056011106.1.
Subsystem: Ubiquinone and other terpenoid-quinone biosynthesis

- (R)-3-Hydroxydecanoyl-[acyl-carrier protein] + CoA ⇌ Acyl carrier protein + (R)-Hydroxydecanoyl-CoA in the cytosol. 3 Hydroxyacyl ACPCoA Transacylase, no gene assigned.
- 3-Oxodecanoyl-CoA + H+ + NADPH ⇌ NADP+ + (R)-Hydroxydecanoyl-CoA in the cytosol. 3R  3 Hydroxyacyl CoANADP oxidoreductase (EC 1.1.1.36), encoded by WP_056013789.1.
Subsystem: PHAs Metabolism

- CoA + 3-Oxoadipyl-CoA → Acetyl-CoA + Succinyl-CoA in the cytosol. 3-oxoadipyl-CoA thiolase (EC 2.3.1.174), encoded by WP_056017739.1.
Subsystem: Benzoate degradation

- 4-Aminobutanal + H2O + NADP+ → 4-Aminobutanoate + 2 H+ + NADPH in the cytosol. 4-Aminobutyraldehyde:NAD+ oxidoreductase (EC 1.2.1.3), encoded by WP_056015305.1.
Subsystem: Urea cycle and metabolism of amino groups

- N-Acetyl-D-glucosamine 6-phosphate ⇌ N-Acetyl-D-glucosamine 1-phosphate in the cytosol. Phosphoacetylglucosamine mutase (EC 5.4.2.3), no gene assigned.
Subsystem: Aminosugars metabolism

- Crotonoyl-CoA + H+ + NADH → Butanoyl-CoA + NAD+ in the cytosol. Acyl-CoA dehydrogenase (butanoyl-CoA) (EC 1.3.99.2), encoded by WP_050380302.1 or WP_056014167.1 or WP_056015538.1.
- H+ + Trans-Hex-2-enoyl-CoA + NADH → Hexanoyl-CoA (n-C6:0CoA) + NAD+ in the cytosol. Acyl-CoA dehydrogenase (hexanoyl-CoA) (EC 1.3.1.44), encoded by WP_056015538.1.
Subsystem: Fatty Acid Degradation

- ATP + CoA + Propionate (n-C3:0) → AMP + Propanoyl-CoA + Diphosphate in the cytosol. Acetyl-CoA synthase (propionate) (EC 6.2.1.17), encoded by WP_056015302.1.
- ATP + Bicarbonate + Propanoyl-CoA → ADP + H+ + (S)-Methylmalonyl-CoA + Phosphate in the cytosol. Propionyl-CoA carboxylase (EC 6.4.1.3), no gene assigned.
Subsystem: Propanoate metabolism

- ATP + Deoxycytidine → ADP + DCMP + H+ in the cytosol. Deoxycytidine kinase (EC 2.7.1.145, 2.7.1.213, 2.7.1.74), encoded by WP_050379794.1.
- 2 H2O + O2 + Urate → Allantoin + CO2 + Hydrogen peroxide in the cytosol. Uricase (EC 1.7.3.3), no gene assigned.
Subsystem: Nucleotides and nucleic acids

- DAMP + DATP ⇌ 2 DADP in the cytosol. Adenylate kinase (d form), encoded by WP_050378278.1.
- ATP + H+ + Sulfate → Adenosine 5'-phosphosulfate + Diphosphate in the cytosol. Sulfate adenylyltransferase (EC 2.7.7.4), encoded by WP_050380963.1 and WP_056015638.1.
Subsystem: Nucleotides

- 5-amino-1-(5-phospho-D-ribosyl)imidazole + CO2 ⇌ 5-amino-1-(5-phospho-D-ribosyl)imidazole-4-carboxylate + H+ in the cytosol. Phosphoribosylaminoimidazole carboxylase (EC 4.1.1.21), encoded by WP_056017116.1 and WP_056017136.1.
Subsystem: IMP Biosynthesis

- NAD+ + Dihydrolipoamide → H+ + NADH + Lipoamide in the cytosol. Pyruvate dehydrogenase (dihydrolipoamide dehydrogenase) reversible (EC 1.8.1.4), encoded by WP_056014830.1 or WP_056015467.1.
- 2-Oxoglutarate + H+ + Lipoamide ⇌ CO2 + S Succinyldihydrolipoamide in the cytosol. Oxoglutarate dehydrogenase (lipoamide) (EC 1.2.4.2), encoded by WP_056014755.1.
Subsystem: TCA cycle

- L-Alanine + H2O + NAD+ → H+ + NADH + Ammonium + Pyruvate in the cytosol. L-alanine dehydrogenase (EC 1.4.1.1), encoded by WP_056015842.1.
- L-Glutamate 5-semialdehyde + H2O + NAD+ → L-Glutamate + 2 H+ + NADH in the cytosol. PUTA3 (EC 1.2.1.88), encoded by WP_056014658.1.
Subsystem: Amino Acid Metabolism

- Formaldehyde + H2O + NAD+ → Formate + 2 H+ + NADH in the cytosol. Aldehyde dehydrogenase  formaldehyde  NAD (EC 1.2.1.46), encoded by WP_056012901.1.
Subsystem: Redox Metabolism

- 199 H2O + Amylose (n=300 repeat units, alpha-1,4-glc) → 100 D-Glucose + 100 Maltose in the extracellular space. Amylose hydrolysis by alpha-1,4-amylase, encoded by WP_056013612.1.
Subsystem: Starch metabolism

- Chorismate + Ammonium → Anthranilate + H+ + H2O + Pyruvate in the cytosol. Anthranilate synthase 2 (EC 4.1.3.27), encoded by WP_056015699.1 and WP_056015702.1.
Subsystem: Phenylalanine, tyrosine and tryptophan biosynthesis

- L-Arabinose + H+ + NADPH ⇌ NADP+ + L Arabinitol in the cytosol. Arabinose reductase (EC 1.1.1.2, 1.1.1.21), encoded by WP_056016844.1.
- H2O + Formamide → Formate + Ammonium in the cytosol. FORAMD (EC 3.5.1.49), no gene assigned.
Subsystem: Carbohydrates and related molecules

- 2 H2O + Cyanophycin (multi-Larginyl-poli [L--aspartic acid]) polimer (n+2) → L-Arginine + L-Aspartate + Cyanophycin (multi-Larginyl-poli [L--aspartic acid]) polimer (n) in the cytosol. Cyanophycinase, encoded by WP_047444224.1.
- L-Arginine + L-Aspartate + 2 ATP + Cyanophycin (multi-Larginyl-poli [L--aspartic acid]) polimer (n) → 2 ADP + 2 H+ + 2 Phosphate + Cyanophycin (multi-Larginyl-poli [L--aspartic acid]) polimer (n+2) in the cytosol. Cyanophycin sinthetase, encoded by WP_056014794.1.
Subsystem: cyanophycin metabolism

- 4 H+ [cytosol] + 0.5 O2 [cytosol] + Menaquinol 7 [cytosol] → H2O [cytosol] + 4 H+ [extracellular space] + Menaquinone 7 [cytosol]. Menauinol oxidase  72 protons, no gene assigned.
- H+ + NADH + Menaquinone 7 → NAD+ + Menaquinol 7 in the cytosol. NADH dehydrogenase  Menaquinone 7  no proton, encoded by WP_056012660.1.
Subsystem: Membrane bioenergetics

- ATP + Deoxyadenosine → ADP + DAMP + H+ in the cytosol. Deoxyadenosine kinase (EC 2.7.1.76), encoded by WP_050379794.1.
Subsystem: Purine metabolism

- D-Alanine + H2O + O2 → Hydrogen peroxide + Ammonium + Pyruvate in the cytosol. D amino acid oxidase (EC 1.4.3.3), encoded by WP_056017238.1.
- L-Alanine + Reduced glutathione → Cys-Gly + 5 L Glutamyl L alanine in the cytosol. G glutamyltransferase (EC 2.3.2.2), encoded by WP_056013509.1.
Subsystem: Other Amino Acid Metabolism

- Dihydroneopterin → Glycolaldehyde + 2 Amino 4 hydroxy 6 hydroxymethyl 7 8 dihydropteridine in the cytosol. Dihydroneopterin aldolase, no gene assigned.
- 4-Aminobenzoate + 2 Amino 4 hydroxy 6 hydroxymethyl 7 8 dihydropteridine → Dihydropteroate + H2O in the cytosol. Dihydropteroate synthase, encoded by WP_056012540.1 or WP_082171156.1.
Subsystem: Folate biosynthesis

- (S)-Dihydroorotate + Menaquinone 6 ⇌ Orotate + Menaquinol 6 in the cytosol. DHORD3 (EC 1.3.3.1), encoded by WP_056011781.1.
Subsystem: UTP/CTP de novo Synthesis

- CoA + 2 H2O + 1,2-Dihydroxy-1,2-dihydrophenylacetyl-CoA → (3S)-3-Hydroxyadipyl-CoA + Acetyl-CoA + H+ + H2 in the cytosol. 1,2-Dihydroxy-1,2-dihydrophenylacetyl-CoA Hydratase/Isomerase/Ketothiolase complex, encoded by WP_056017725.1 and WP_056017739.1 and WP_056017742.1.
Subsystem: Phenylacetyl-CoA pathway

- Farnesyl diphosphate + 7 Isopentenyl diphosphate → 7 Diphosphate + All trans Decaprenyl diphosphate in the cytosol. Decaprenyl synthase (EC 2.5.1.91), encoded by WP_056010682.1.
- Isopentenyl diphosphate + All trans Decaprenyl diphosphate → Diphosphate + Undecaprenyl diphosphate in the cytosol. Undecaprenyl-diphosphate synthase, encoded by WP_056010682.1.
Subsystem: Polyprenyl Metabolism

- ATP + CoA + Hexadecanoate (n-C16:0) → AMP + Palmitoyl-CoA (n-C16:0CoA) + Diphosphate in the cytosol. Fatty acid  CoA ligase  hexadecanoate (EC 6.2.1.3), encoded by WP_056015536.1 or WP_056017094.1.
Subsystem: Fatty acid activation

- Formate + NAD+ → CO2 + NADH in the cytosol. Formate dehydrogenase (EC 1.2.1.2), encoded by WP_056015360.1 and WP_056015362.1.
Subsystem: Methane metabolism

- 2 Fe3+ [extracellular space] + Ubiquinol [cytosol] → 2 Fe2+ [extracellular space] + 2 H+ [extracellular space] + Ubiquinone [cytosol]. Quinon:iron(III) oxidoreductase, no gene assigned.
- 3 H+ [cytosol] + NADH [cytosol] + Ubiquinone [cytosol] → NAD+ [cytosol] + 2 H+ [extracellular space] + Ubiquinol [cytosol]. NADH dehydrogenase, encoded by WP_050379262.1.
Subsystem: Energy Metabolism

- Acetoacetate + Succinyl-CoA → Acetoacetyl-CoA + Succinate in the cytosol. 3-oxoacid CoA-transferase (Succinyl-CoA: acetoacetate) (EC 2.8.3.5), encoded by WP_050381003.1 or WP_056015580.1 or (WP_050381003.1 and WP_056015580.1).
- Menaquinone 8 [cytosol] + Succinate [cytosol] + 2 H+ [periplasm] → Fumarate [cytosol] + 2 H+ [cytosol] + Menaquinol 8 [cytosol]. Fumarate reductase / succinate dehydrogenase (irreversible) (periplasmic, membrane potential dissipating), encoded by WP_050377470.1 and WP_056013252.1 and WP_056013254.1.
Subsystem: Central Metabolism

- FAD [cytosol] + D-Gluconate [periplasm] ⇌ FADH2 [cytosol] + 2-Dehydro-D-gluconate [periplasm]. GADktpp (EC 1.1.99.3), no gene assigned.
Subsystem: Glycolysis

- 5,6,7,8-Tetrahydrofolate + S Aminomethyldihydrolipoylprotein → 5,10-Methylenetetrahydrofolate + Ammonium + Dihydrolipolprotein in the cytosol. Glycine cleavage complex (EC 2.1.2.10), encoded by WP_056013538.1 or (WP_050377012.1 and WP_056013538.1).
Subsystem: One carbon pool by folate

- 3 H2O + Beta-1,3/1,4-glucan (Barley, n=4, Glc beta1->3,4 Glc) → 4 D-Glucose in the cytosol. Glucan hydrolysis by beta-1,4- and beta-1,3 glucosidase, encoded by WP_056015473.1 or WP_056015523.1 or WP_056016976.1.
- 5 H2O + Beta-1,3/1,4-glucan (Barley, n=6, Glc beta1->3,4 Glc) → 6 D-Glucose in the cytosol. Glucan hydrolysis by beta-1,4- and beta-1,3 glucosidase, encoded by WP_056015473.1 or WP_056015523.1 or WP_056016976.1.
Subsystem: Glucan Metabolism

- D-Glyceraldehyde + H2O + NAD+ → (R)-Glycerate + 2 H+ + NADH in the cytosol. D-Glyceraldehyde dehydrogenase (EC 1.2.1.3), encoded by WP_056015305.1.
Subsystem: Glycerolipid metabolism

- Glyoxylate + H+ + NADH → Glycolate + NAD+ in the cytosol. Glycolate dehydrogenase (NAD) (EC 1.1.1.79), encoded by WP_056013648.1.
- Glyoxylate + H+ + NADPH → Glycolate + NADP+ in the cytosol. Glycolate dehydrogenase (NADP) (EC 1.1.1.79), encoded by WP_056013648.1.
Subsystem: Glyoxylate Metabolism

- 1124 H2O + Glycogen (n=1500 repeat units) (glc alpha 1,4/6 glc) → 750 D-Glucose + 375 Maltose in the extracellular space. Glycogen hydrolysis by samylases, encoded by WP_056013612.1.
Subsystem: Glycogen Metabolism

- 2 Reduced glutathione + Hydrogen peroxide → Oxidized glutathione + 2 H2O in the cytosol. Glutathione peridoxase (EC 1.11.1.9), encoded by WP_056014611.1.
- ATP + 2 H2O + 5-Oxoproline → ADP + L-Glutamate + H+ + Phosphate in the cytosol. 5-Oxoproline amidohydrolase (ATP-hydrolysing) (ir) (EC 3.5.2.9), no gene assigned.
Subsystem: Glutathione metabolism

- Hydroxymethylglutaryl CoA → Acetoacetate + Acetyl-CoA in the cytosol. Hydroxymethylglutaryl-CoA lyase (EC 4.1.3.4), encoded by WP_056011580.1.
Subsystem: Terpenoid backbone biosynthesis

- Isocitrate + NAD+ ⇌ 2-Oxoglutarate + CO2 + NADH in the cytosol. Isocitrate dehydrogenase (NAD) (EC 1.1.1.41), encoded by WP_056011924.1.
Subsystem: Citrate cycle (TCA cycle)

- Acetyl-CoA + 20 H+ + 7 Malonyl-CoA + 14 NADPH → 7 CO2 + 8 CoA + 6 H2O + Hexadecanoate (n-C16:0) + 14 NADP+ in the cytosol. B-ketoacyl synthetase (palmitate, n-C16:0) (EC 2.3.1.85), encoded by WP_056011813.1 and WP_056017381.1.
Subsystem: Fatty acid elongation

- H2O + Laminaribiose → 2 D-Glucose in the cytosol. Laminaribiase, encoded by WP_056015473.1 or WP_056015523.1.
- 14 H2O + Laminarin (n=30 repeat units, beta -1,3 glc) → 15 Laminaribiose in the extracellular space. Laminarinase (extracellular), encoded by WP_056016976.1.
Subsystem: Laminarine Metabolism

- CoA + NAD+ + Propanal ⇌ H+ + NADH + Propanoyl-CoA in the cytosol. Methylmalonate-semialdehyde dehydrogenase (propanol) (EC 1.2.1.87), no gene assigned.
Subsystem: 1 2 Propanediol Catabolism

- H+ + NADPH + Menaquinone 6 → NADP+ + Menaquinol 6 in the cytosol. NADPHQR, encoded by WP_056016838.1.
Subsystem: Respiratory chain

- H+ + Nicotinate + 5-Phospho-alpha-D-ribose 1-diphosphate → Nicotinate D-ribonucleotide + Diphosphate in the cytosol. NAPRTase (EC 2.4.2.11), encoded by WP_056012135.1.
Subsystem: Nicotinate and nicotinamide metabolism

- H+ + Ammonia ⇌ Ammonium in the cytosol. Ammomnium proton dissociation, spontaneous (no gene).
Subsystem: Other

- ATP + H2O → ADP + H+ + Phosphate in the cytosol. Nucleoside-triphosphatase (ATP) (EC 3.6.4.9), encoded by WP_050378121.1 or WP_056010624.1 or WP_056014131.1.
- ATP + H2O → ADP + H+ + Phosphate in the cytosol. ATP maintenance requirement (EC 3.6.1.15, 3.6.1.3, 3.6.1.5), spontaneous (no gene).
Subsystem: Biomass and maintenance functions

- Nitrate + Reduced thioredoxin → H2O + Nitrite + Oxidized thioredoxin in the cytosol. NTRARz, encoded by WP_050380184.1.
Subsystem: Nitrite metabolism

- DTDP-L-rhamnose + Undecaprenyl diphospho N-acetyl-glucosamine → DTDP + H+ + Rhamanosyl-N-acetylglucosamyl-undecaprenyl diphosphate in the cytosol. Rhamnosyltransferase (LPS O16 antigen biosynthesis), encoded by WP_056016773.1.
Subsystem: Arabinogalactan biosynthesis

- Phenylacetic acid [extracellular space] ⇌ Phenylacetic acid [periplasm]. Phenylacetic acid transport via outer membrane porin, encoded by WP_056012674.1.
Subsystem: Aromatic Acid Breakdown

- H+ + Pyruvate + Lipoamide → CO2 + S-Acetyldihydrolipoamide in the cytosol. Pyruvate dehydrogenase (lipoamide) (EC 1.2.4.1), encoded by WP_056015467.1.
- CoA + S-Acetyldihydrolipoamide ⇌ Acetyl-CoA + Dihydrolipoamide in the cytosol. Pyruvate dehydrogenase (dihydrolipoamide) reversible (EC 2.3.1.12), no gene assigned.
Subsystem: Gluconeogenesis

- H2 + O2 + Phenylacetyl-CoA → 1,2-Dihydroxy-1,2-dihydrophenylacetyl-CoA in the cytosol. Phenylacetyl-CoA oxygenase/reductase, encoded by WP_027373980.1 and WP_056017709.1 and WP_056017716.1 and WP_056017722.1 and WP_083477551.1.
Subsystem: Phenylalanine metabolism

- ATP + Diphosphate → ADP + Inorganic triphosphate in the cytosol. Polyphosphate kinase, encoded by WP_050379587.1 or WP_056010619.1.
- ATP + Phosphate → ADP + Diphosphate in the cytosol. Polyphosphate kinase, encoded by WP_050379587.1 or WP_056010619.1.
Subsystem: Respiration

- O2 + Pyridoxine → Hydrogen peroxide + Pyridoxal in the cytosol. Pyridoxine oxidase (EC 1.4.3.5), encoded by WP_056012377.1.
Subsystem: Vitamin B6 metabolism

- 2 Hydrogen peroxide + Pyridoxamine → 2 H2O + Ammonium + 0.5 O2 + Pyridoxal in the cytosol. Pyridoxal oxidase (EC 1.4.3.5), encoded by WP_056012377.1.
Subsystem: Pyridoxine Metabolism

- H2O + Raffinose → D-Fructose + Melibiose in the periplasm. Raffinose hydrolase (EC 3.2.1.26), no gene assigned.
Subsystem: Alternate Carbon source

- H+ [extracellular space] + D-Sorbitol [extracellular space] → H+ [cytosol] + D-Sorbitol [cytosol]. D sorbitol transport in via proton symport, encoded by WP_056016987.1.
Subsystem: Secondary transporters

- D-Fructose 6-phosphate + UDPglucose → H+ + Sucrose 6-phosphate + UDP in the cytosol. Sucrose phosphate synthase (EC 2.4.1.14), encoded by WP_056010458.1.
Subsystem: Glycogen and sucrose metabolism

- Pyruvate + L-Serine ⇌ L-Alanine + Hydroxypyruvate in the cytosol. Serine-pyruvate aminotransferase (EC 2.6.1.51), no gene assigned.
Subsystem: Alanine, aspartate and glutamate metabolism

- DTDP-L-rhamnose + NADP+ ⇌ DTDP-4-dehydro-6-deoxy-L-mannose + H+ + NADPH in the cytosol. DTDP-4-dehydrorhamnose reductase (EC 1.1.1.133), encoded by WP_056010674.1.
Subsystem: Lipopolysaccharide biosynthesis

- Hydrogen peroxide + Reduced thioredoxin → 2 H2O + Oxidized thioredoxin in the cytosol. Hydrogen peroxide reductase (thioredoxin) (EC 1.11.1.16), encoded by (WP_056011438.1 and WP_056016392.1) or (WP_056011438.1 and WP_056016426.1).
Subsystem: Cofactor and Prosthetic Group Metabolism

- H2O + UDP-N-acetyl-D-glucosamine → N-Acetyl-D-mannosamine + H+ + UDP in the cytosol. UDP-N-acetyl-D-glucosamine 2-epimerase (Hydrolysis) (EC 5.1.3.7), encoded by WP_056010469.1.
Subsystem: Aminosugar metabolism